Organism: Virgisporangium aurantiacum. Proteins placed by automatic annotation (unreviewed entries).

Sub-pathway: isopentenyl diphosphate from 1-deoxy-D-xylulose 5-phosphate
Step 1 of 6: 1-deoxy-D-xylulose-5-phosphate reductoisomerase (EC 1.1.1.267). Genes: dxr (Vau01_066170, A0A8J3Z841)
  2-C-methyl-D-erythritol 4-phosphate + NADP(+) = 1-deoxy-D-xylulose 5-phosphate + NADPH + H(+) [RHEA:13717]
Step 2 of 6: 2-C-methyl-D-erythritol 4-phosphate cytidylyltransferase (EC 2.7.7.60). Genes: ispD (Vau01_015360, A0A8J3Z2Q1)
  2-C-methyl-D-erythritol 4-phosphate + CTP + H(+) = 4-CDP-2-C-methyl-D-erythritol + diphosphate [RHEA:13429]
Step 3 of 6: 4-(cytidine 5'-diphospho)-2-C-methyl-D-erythritol kinase (EC 2.7.1.148). Genes: ispE (Vau01_011200, A0A8J4DX64)
  4-CDP-2-C-methyl-D-erythritol + ATP = 4-CDP-2-C-methyl-D-erythritol 2-phosphate + ADP + H(+) [RHEA:18437]
Step 4 of 6: 2-C-methyl-D-erythritol 2,4-cyclodiphosphate synthase (EC 4.6.1.12). Genes: ispF (Vau01_015340, A0A8J3Z0E9)
  4-CDP-2-C-methyl-D-erythritol 2-phosphate = 2-C-methyl-D-erythritol 2,4-cyclic diphosphate + CMP [RHEA:23864]
Step 5 of 6: (E)-4-hydroxy-3-methylbut-2-enyl-diphosphate synthase (flavodoxin) (EC 1.17.7.3). Genes: ispG1 (Vau01_066190, A0A8J3ZA42)
  (2E)-4-hydroxy-3-methylbut-2-enyl diphosphate + oxidized [flavodoxin] + H2O + 2 H(+) = 2-C-methyl-D-erythritol 2,4-cyclic diphosphate + reduced [flavodoxin] [RHEA:43604]
Step 6 of 6: 4-hydroxy-3-methylbut-2-enyl diphosphate reductase (EC 1.17.7.4). Genes: ispH (Vau01_083440, A0A8J3ZDJ1)
  isopentenyl diphosphate + 2 oxidized [2Fe-2S]-[ferredoxin] + H2O = (2E)-4-hydroxy-3-methylbut-2-enyl diphosphate + 2 reduced [2Fe-2S]-[ferredoxin] + 2 H(+) [RHEA:24488]
  dimethylallyl diphosphate + 2 oxidized [2Fe-2S]-[ferredoxin] + H2O = (2E)-4-hydroxy-3-methylbut-2-enyl diphosphate + 2 reduced [2Fe-2S]-[ferredoxin] + 2 H(+) [RHEA:24825]
Step 6 of 6: 4-hydroxy-3-methylbut-2-enyl diphosphate reductase (EC 1.17.7.4). Genes: lytB (Vau01_010340, A0A8J4DXM8)
  dimethylallyl diphosphate + 2 oxidized [2Fe-2S]-[ferredoxin] + H2O = (2E)-4-hydroxy-3-methylbut-2-enyl diphosphate + 2 reduced [2Fe-2S]-[ferredoxin] + 2 H(+) [RHEA:24825]
  isopentenyl diphosphate + 2 oxidized [2Fe-2S]-[ferredoxin] + H2O = (2E)-4-hydroxy-3-methylbut-2-enyl diphosphate + 2 reduced [2Fe-2S]-[ferredoxin] + 2 H(+) [RHEA:24488]

Pathway: isopentenyl diphosphate biosynthesis via DXP pathway (isoprenoid biosynthesis) in Virgisporangium aurantiacum.
